Molybdopterin biosynthesis in Tractidigestivibacter scatoligenes

Class: Cofactor biosynthesis. Proteins placed by automatic annotation (unreviewed entries).

Member: molybdopterin molybdotransferase (EC 2.10.1.1). Genes: AUL39_01935 (A0A100YWS2)
  adenylyl-molybdopterin + molybdate = Mo-molybdopterin + AMP + H(+) [RHEA:35047]
Member: GTP 3',8-cyclase (EC 4.1.99.22). Genes: moaA (AUL39_01925, A0A124EH02)
  GTP + AH2 + S-adenosyl-L-methionine = (8S)-3',8-cyclo-7,8-dihydroguanosine 5'-triphosphate + 5'-deoxyadenosine + L-methionine + A + H(+) [RHEA:49576]
Member: cyclic pyranopterin monophosphate synthase (EC 4.6.1.17). Genes: moaC (AUL39_01930, A0A100YWT3)
  (8S)-3',8-cyclo-7,8-dihydroguanosine 5'-triphosphate = cyclic pyranopterin phosphate + diphosphate [RHEA:49580]
Other members. Genes: AUL39_01940 (A0A100YX98)
